A KEGG organism pathway
Organism: Amycolatopsis carbonis (Prokaryotes > Bacteria > Actinomycetota > Amycolatopsis)
Projected from a reference pathway through KEGG orthologs, so not all of it need apply to this organism.

[Reaction sequence 1]
1) Acetyl-CoA + Oxaloacetate <=> Citrate. Citrate + CoA <=> Acetyl-CoA + H2O + Oxaloacetate (R00351, EC 2.3.3.1). Catalysed by citrate synthase: QRX50_00270, QRX50_12705, QRX50_12810, QRX50_30425, QRX50_37010, QRX50_40940.
2) Citrate <=> cis-Aconitate. Citrate <=> cis-Aconitate + H2O (R01325, EC 4.2.1.3). Catalysed by aconitate hydratase A / 2-methylisocitrate dehydratase: QRX50_32175.
3) cis-Aconitate <=> Isocitrate. Isocitrate <=> cis-Aconitate + H2O (R01900, EC 4.2.1.3). Catalysed by aconitate hydratase A / 2-methylisocitrate dehydratase: QRX50_32175.
4) Isocitrate => Glyoxylate. Isocitrate <=> Succinate + Glyoxylate (R00479, EC 4.1.3.1). Catalysed by isocitrate/methylisocitrate lyase: aceA (QRX50_48255).
5) Acetyl-CoA + Glyoxylate <=> (S)-Malate. (S)-Malate + CoA <=> Acetyl-CoA + H2O + Glyoxylate (R00472, EC 2.3.3.9). Catalysed by malate synthase: aceB (QRX50_47130), aceB (QRX50_48250).
6) (S)-Malate <=> Oxaloacetate. (S)-Malate + NAD+ <=> Oxaloacetate + NADH + H+ (R00342, EC 1.1.1.37). Catalysed by malate dehydrogenase: QRX50_33120.

[Reaction sequence 2]
1) Propanoyl-CoA => (S)-Methylmalonyl-CoA. ATP + Propanoyl-CoA + HCO3- <=> ADP + Orthophosphate + (S)-Methylmalonyl-CoA (R01859, EC 6.4.1.3). Catalysed by acetyl-CoA/propionyl-CoA/long-chain acyl-CoA carboxylase, biotin carboxylase, biotin carboxyl carrier protein: QRX50_02850, QRX50_26375, QRX50_30385; propionyl-CoA/long-chain acyl-CoA carboxylase carboxyl transferase subunit: QRX50_02800, QRX50_37440.
2) (S)-Methylmalonyl-CoA => (R)-Methylmalonyl-CoA. (R)-Methylmalonyl-CoA <=> (S)-Methylmalonyl-CoA (R02765, EC 5.1.99.1). Catalysed by methylmalonyl-CoA/ethylmalonyl-CoA epimerase: mce (QRX50_48545).
3) (R)-Methylmalonyl-CoA <=> Succinyl-CoA (R00833, EC 5.4.99.2). Catalysed by methylmalonyl-CoA mutase: scpA (QRX50_02945), QRX50_02950.

[Further reactions]
  Acetyl-CoA => Acetoacetyl-CoA. 2 Acetyl-CoA <=> CoA + Acetoacetyl-CoA (R00238, EC 2.3.1.9). Catalysed by acetyl-CoA C-acetyltransferase: QRX50_08725, QRX50_14890, QRX50_15900, QRX50_38870, QRX50_48540.
  (2S)-Ethylmalonyl-CoA <=> (2R)-Ethylmalonyl-CoA (R09979, EC 5.1.99.1). Catalysed by methylmalonyl-CoA/ethylmalonyl-CoA epimerase: mce.
  2-Phosphoglycolate => Glycolate. 2-Phosphoglycolate + H2O <=> Glycolate + Orthophosphate (R01334, EC 3.1.3.18). Catalysed by phosphoglycolate phosphatase: QRX50_12560.
  Glycolate + Oxygen <=> Glyoxylate + Hydrogen peroxide (R00475, EC 1.1.3.15). Catalysed by glycolate dehydrogenase FAD-linked subunit: QRX50_09340, QRX50_15970, QRX50_18985, QRX50_26655; glycolate dehydrogenase FAD-binding subunit: QRX50_18990, QRX50_26640; glycolate dehydrogenase iron-sulfur subunit: QRX50_18995, QRX50_26635.
  Hydrogen peroxide => Oxygen. 2 Hydrogen peroxide <=> Oxygen + 2 H2O (R00009, EC 1.11.1.6). Catalysed by catalase: QRX50_18900, QRX50_33375, QRX50_40720.
  Glyoxylate + L-Glutamate => 2-Oxoglutarate + Glycine. Glycine + 2-Oxoglutarate <=> Glyoxylate + L-Glutamate (R00372, EC 2.6.1.-). Catalysed by 2-aminoadipate transaminase: QRX50_08175.
  Glyoxylate => Glycine. L-Alanine + Glyoxylate <=> Pyruvate + Glycine (R00369, EC 2.6.1.-). Catalysed by 2-aminoadipate transaminase: QRX50_08175.
  Glycine => L-Serine. 5,10-Methylenetetrahydrofolate + Glycine + H2O <=> Tetrahydrofolate + L-Serine (R00945, EC 2.1.2.1). Catalysed by glycine hydroxymethyltransferase: glyA (QRX50_11340), glyA (QRX50_33835), glyA (QRX50_47590).
  Hydroxypyruvate => D-Glycerate. D-Glycerate + NAD+ <=> Hydroxypyruvate + NADH + H+ (R01388, EC 1.1.1.26). Catalysed by glyoxylate reductase: QRX50_47440.
  Glycine => Ammonia. Glycine + Tetrahydrofolate + NAD+ <=> 5,10-Methylenetetrahydrofolate + Ammonia + CO2 + NADH + H+ (R01221, EC 1.4.1.27). Catalysed by glycine cleavage system P protein (glycine dehydrogenase): gcvP (QRX50_47605); dihydrolipoyl dehydrogenase: lpdA (QRX50_21235), lpdA (QRX50_46105); glycine cleavage system T protein (aminomethyltransferase): gcvT (QRX50_47600); glycine cleavage system H protein: gcvH (QRX50_19055), gcvH (QRX50_32025), gcvH (QRX50_47595).
  Glyoxylate => 2-Hydroxy-3-oxopropanoate. 2 Glyoxylate <=> 2-Hydroxy-3-oxopropanoate + CO2 (R00013, EC 4.1.1.47). Catalysed by tartronate-semialdehyde synthase: gcl (QRX50_19005).
  Formate <=> CO2. Formate + NAD+ <=> H+ + CO2 + NADH (R00519, EC 1.17.1.9). Catalysed by formate dehydrogenase: QRX50_15130; formate dehydrogenase major subunit: fdhF (QRX50_23400), fdh (QRX50_31175); formate dehydrogenase iron-sulfur subunit: QRX50_31180; formate dehydrogenase beta subunit: QRX50_23405.
  Formyl-CoA => Oxalyl-CoA + Formate. Formyl-CoA + Oxalate <=> Formate + Oxalyl-CoA (R07290, EC 2.8.3.16). Catalysed by formyl-CoA transferase: frc (QRX50_33550).
  2-Oxoglutarate + Glyoxylate => 2-Hydroxy-3-oxoadipate. 2-Hydroxy-3-oxoadipate + CO2 <=> 2-Oxoglutarate + Glyoxylate (R00474, EC 2.2.1.5). Catalysed by multifunctional 2-oxoglutarate metabolism enzyme: QRX50_15750.
  Glycolate => Glyoxylate. Glycolate + Acceptor <=> Glyoxylate + Reduced acceptor (R00476, EC 1.1.99.14). Catalysed by glycolate dehydrogenase FAD-linked subunit: QRX50_09340, QRX50_15970, QRX50_18985, QRX50_26655; glycolate dehydrogenase FAD-binding subunit: QRX50_18990, QRX50_26640; glycolate dehydrogenase iron-sulfur subunit: QRX50_18995, QRX50_26635.
  Glycolate <=> Glyoxylate. Glycolate + NAD+ <=> Glyoxylate + NADH + H+ (R00717, EC 1.1.1.26). Catalysed by glyoxylate reductase: QRX50_47440.
  L-Glutamate => L-Glutamine. ATP + L-Glutamate + Ammonia <=> ADP + Orthophosphate + L-Glutamine (R00253, EC 6.3.1.2). Catalysed by glutamine synthetase: glnA (QRX50_01410), glnA (QRX50_01475), QRX50_18650, glnA (QRX50_37255), QRX50_43505, QRX50_44060, QRX50_45530, QRX50_47630.
  Hydroxypyruvate <=> 2-Hydroxy-3-oxopropanoate (R01394, EC 5.3.1.22). Catalysed by hydroxypyruvate isomerase: QRX50_33505.
  D-Glycerate <=> 2-Hydroxy-3-oxopropanoate. D-Glycerate + NAD+ <=> 2-Hydroxy-3-oxopropanoate + NADH + H+ (R01745, EC 1.1.1.60). Catalysed by 2-hydroxy-3-oxopropionate reductase: QRX50_19000, QRX50_33500, QRX50_37695.
  D-Glycerate <=> 2-Hydroxy-3-oxopropanoate. D-Glycerate + NADP+ <=> 2-Hydroxy-3-oxopropanoate + NADPH + H+ (R01747, EC 1.1.1.60). Catalysed by 2-hydroxy-3-oxopropionate reductase: QRX50_19000, QRX50_33500, QRX50_37695.
  D-Glycerate => 2-Phospho-D-glycerate. D-Glycerate + ATP <=> 2-Phospho-D-glycerate + ADP (R08572, EC 2.7.1.165). Catalysed by glycerate 2-kinase: QRX50_17535, QRX50_47445; glycerate 2-kinase: QRX50_37065.
  Acetate => Acetyl-CoA. ATP + Acetate + CoA <=> AMP + Diphosphate + Acetyl-CoA (R00235, EC 6.2.1.1). Catalysed by acetyl-CoA synthetase: acs (QRX50_11115), QRX50_32005, QRX50_42290.
  4-Hydroxy-2-oxoglutarate <=> Pyruvate + Glyoxylate (R00470, EC 4.1.3.42). Catalysed by 2-dehydro-3-deoxyphosphogluconate aldolase / (4S)-4-hydroxy-2-oxoglutarate aldolase: QRX50_09680, eda (QRX50_45260).
  N-Formylderivatives => Formate. Formamide + H2O <=> Formate + Ammonia (R00524, EC 3.5.1.49). Catalysed by formamidase: QRX50_15140, QRX50_26665.
  N-Formylderivatives => Formate. 10-Formyltetrahydrofolate + H2O <=> Formate + Tetrahydrofolate (R00944, EC 3.5.1.10). Catalysed by formyltetrahydrofolate deformylase: purU (QRX50_05225), purU (QRX50_33810).
  meso-Tartaric acid <=> 2-Hydroxy-3-oxosuccinate. meso-Tartaric acid + NAD+ <=> 2-Hydroxy-3-oxosuccinate + NADH + H+ (R02545, EC 1.1.1.93). Catalysed by tartrate dehydrogenase/decarboxylase / D-malate dehydrogenase: QRX50_15995.
  (R,R)-Tartaric acid <=> 2-Hydroxy-3-oxosuccinate. (R,R)-Tartaric acid + NAD+ <=> 2-Hydroxy-3-oxosuccinate + NADH + H+ (R06180, EC 1.1.1.93). Catalysed by tartrate dehydrogenase/decarboxylase / D-malate dehydrogenase: QRX50_15995.

The pathway described above: Glyoxylate and dicarboxylate metabolism - Amycolatopsis carbonis
KEGG pathway acab00630
Class: Metabolism > Carbohydrate metabolism

[Modules complete in this genome]
  Glyoxylate cycle (M00012)
  Glycine cleavage system (M00621)
